# Cysteine and methionine metabolism - Enterobacter lignolyticus SCF1
KEGG pathway esc00270
Organism: Enterobacter lignolyticus SCF1 (Prokaryotes > Bacteria > Enterobacteria > Pluralibacter)
Derived from the reference map by orthology, which does not show that the pathway is active here.
Class: Metabolism > Amino acid metabolism

Cysteine and methionine are sulfur-containing amino acids. Cysteine is synthesized from serine through different pathways in different organism groups. In bacteria and plants, cysteine is converted from serine (via acetylserine) by transfer of hydrogen sulfide. In animals, methionine-derived homocysteine is used as sulfur source and its condensation product with serine (cystathionine) is converted to cysteine. Cysteine is metabolized to pyruvate in multiple routes. Methionine is an essential amino acid, which animals cannot synthesize. In bacteria and plants, methionine is synthesized from aspartate. S-Adenosylmethionine (SAM), synthesized from methionine and ATP, is a methyl group donor in many important transfer reactions including DNA methylation for regulation of gene expression. SAM may also be used to regenerate methionine in the methionine salvage pathway.

Methionine salvage pathway (module M00034, complete in this genome):
(1) L-Methionine => S-Adenosyl-L-methionine. Orthophosphate + Diphosphate + S-Adenosyl-L-methionine <=> ATP + L-Methionine + H2O (R00177, EC 2.5.1.6). Catalysed by S-adenosylmethionine synthetase: Entcl_0814.
(2) S-Adenosyl-L-methionine => S-Adenosylmethioninamine. S-Adenosyl-L-methionine + H+ <=> S-Adenosylmethioninamine + CO2 (R00178, EC 4.1.1.50). Catalysed by S-adenosylmethionine decarboxylase: Entcl_3606.
(3) S-Adenosylmethioninamine => 5'-Methylthioadenosine. S-Adenosylmethioninamine + Putrescine <=> 5'-Methylthioadenosine + Spermidine (R01920, EC 2.5.1.16). Catalysed by spermidine synthase: Entcl_3605.
(4) 5'-Methylthioadenosine => 5-Methylthio-D-ribose. 5'-Methylthioadenosine + H2O <=> Adenine + 5-Methylthio-D-ribose (R01401, EC 3.2.2.9). Catalysed by adenosylhomocysteine nucleosidase: Entcl_3575.
(5) 5-Methylthio-D-ribose => S-Methyl-5-thio-D-ribose 1-phosphate. ATP + 5-Methylthio-D-ribose <=> ADP + S-Methyl-5-thio-D-ribose 1-phosphate (R04143, EC 2.7.1.100). Catalysed by 5-methylthioribose kinase: Entcl_3193.
- Alternative to steps 4-5: 5'-Methylthioadenosine => S-Methyl-5-thio-D-ribose 1-phosphate. 5'-Methylthioadenosine + Orthophosphate <=> Adenine + S-Methyl-5-thio-D-ribose 1-phosphate (R01402, EC 2.4.2.28). Catalysed by purine-nucleoside/S-methyl-5'-thioadenosine phosphorylase / adenosine deaminase: Entcl_1157, Entcl_2142.
(6) S-Methyl-5-thio-D-ribose 1-phosphate <=> S-Methyl-5-thio-D-ribulose 1-phosphate (R04420, EC 5.3.1.23). Catalysed by methylthioribose-1-phosphate isomerase: Entcl_3192.
(7) S-Methyl-5-thio-D-ribulose 1-phosphate => 2,3-Diketo-5-methylthiopentyl-1-phosphate. S-Methyl-5-thio-D-ribulose 1-phosphate <=> 2,3-Diketo-5-methylthiopentyl-1-phosphate + H2O (R07392, EC 4.2.1.109). Catalysed by methylthioribulose-1-phosphate dehydratase: Entcl_3187.
(8) 2,3-Diketo-5-methylthiopentyl-1-phosphate => 2-Hydroxy-3-keto-5-methylthiopentenyl-1-phosphate. Reaction R07393. No gene is listed for this step.
(9) 2-Hydroxy-3-keto-5-methylthiopentenyl-1-phosphate => 1,2-Dihydroxy-5-(methylthio)pent-1-en-3-one. Reaction R07394. No gene is listed for this step.
- Alternative to steps 8-9: 2,3-Diketo-5-methylthiopentyl-1-phosphate => 1,2-Dihydroxy-5-(methylthio)pent-1-en-3-one. 2,3-Diketo-5-methylthiopentyl-1-phosphate + H2O <=> 1,2-Dihydroxy-5-(methylthio)pent-1-en-3-one + Orthophosphate (R07395, EC 3.1.3.77). Catalysed by enolase-phosphatase E1: Entcl_3188.
(10) 1,2-Dihydroxy-5-(methylthio)pent-1-en-3-one => 4-Methylthio-2-oxobutanoic acid. 1,2-Dihydroxy-5-(methylthio)pent-1-en-3-one + Oxygen <=> 4-Methylthio-2-oxobutanoic acid + Formate (R07364, EC 1.13.11.54). Catalysed by 1,2-dihydroxy-3-keto-5-methylthiopentene dioxygenase: Entcl_3189.
(11) 4-Methylthio-2-oxobutanoic acid => L-Methionine. 4-Methylthio-2-oxobutanoic acid + L-Glutamate <=> L-Methionine + 2-Oxoglutarate (R07396, EC 2.6.1.57). Catalysed by aromatic-amino-acid transaminase: Entcl_4116.

Methionine biosynthesis, aspartate => homoserine => methionine (module M00017, complete in this genome):
(1) L-Aspartate => 4-Phospho-L-aspartate. ATP + L-Aspartate <=> ADP + 4-Phospho-L-aspartate (R00480, EC 2.7.2.4). Catalysed by aspartate kinase: Entcl_0244, Entcl_4142; bifunctional aspartokinase / homoserine dehydrogenase 1: Entcl_3716; bifunctional aspartokinase / homoserine dehydrogenase 2: Entcl_4334.
(2) 4-Phospho-L-aspartate => L-Aspartate 4-semialdehyde. L-Aspartate 4-semialdehyde + Orthophosphate + NADP+ <=> 4-Phospho-L-aspartate + NADPH + H+ (R02291, EC 1.2.1.11). Catalysed by aspartate-semialdehyde dehydrogenase: Entcl_0307.
(3) L-Aspartate 4-semialdehyde <=> L-Homoserine. L-Homoserine + NAD+ <=> L-Aspartate 4-semialdehyde + NADH + H+ (R01773, EC 1.1.1.3). Catalysed by bifunctional aspartokinase / homoserine dehydrogenase 1: Entcl_3716; bifunctional aspartokinase / homoserine dehydrogenase 2: Entcl_4334. Alternatively: L-Homoserine + NADP+ <=> L-Aspartate 4-semialdehyde + NADPH + H+ (R01775, EC 1.1.1.3). Catalysed by bifunctional aspartokinase / homoserine dehydrogenase 1: Entcl_3716; bifunctional aspartokinase / homoserine dehydrogenase 2: Entcl_4334.
(4) L-Homoserine <=> O-Succinyl-L-homoserine. Succinyl-CoA + L-Homoserine <=> CoA + O-Succinyl-L-homoserine (R01777, EC 2.3.1.46). Catalysed by homoserine O-succinyltransferase/O-acetyltransferase: Entcl_4152.
(5) O-Succinyl-L-homoserine => L-Cystathionine. O-Succinyl-L-homoserine + L-Cysteine <=> L-Cystathionine + Succinate (R03260, EC 2.5.1.48). Catalysed by cystathionine gamma-synthase: Entcl_4335.
(6) From the product of step 3: L-Homoserine => O-Phospho-L-homoserine. ATP + L-Homoserine <=> ADP + O-Phospho-L-homoserine (R01771, EC 2.7.1.39). Catalysed by homoserine kinase: Entcl_3715.
(7) O-Phospho-L-homoserine => L-Cystathionine. Reaction R13363. No gene is listed for this step.
(8) L-Cystathionine => L-Homocysteine. L-Cystathionine + H2O <=> L-Homocysteine + Ammonia + Pyruvate (R01286, EC 4.4.1.13). Catalysed by cysteine-S-conjugate beta-lyase: Entcl_0742, Entcl_2030; cysteine-S-conjugate beta-lyase: Entcl_0554, Entcl_2208.
(9) L-Homocysteine => L-Methionine. 5-Methyltetrahydrofolate + L-Homocysteine <=> Tetrahydrofolate + L-Methionine (R00946, EC 2.1.1.13). Catalysed by 5-methyltetrahydrofolate--homocysteine methyltransferase: Entcl_4147. Alternatively: 5-Methyltetrahydropteroyltri-L-glutamate + L-Homocysteine <=> Tetrahydropteroyltri-L-glutamate + L-Methionine (R04405, EC 2.1.1.14). Catalysed by 5-methyltetrahydropteroyltriglutamate--homocysteine methyltransferase: Entcl_4207.

Cysteine biosynthesis, serine => cysteine (module M00021, complete in this genome):
(1) L-Serine <=> O-Acetyl-L-serine. L-Serine + Acetyl-CoA <=> O-Acetyl-L-serine + CoA (R00586, EC 2.3.1.30). Catalysed by serine O-acetyltransferase: Entcl_0136.
(2) O-Acetyl-L-serine + Hydrogen sulfide => L-Cysteine. O-Acetyl-L-serine + Hydrogen sulfide <=> L-Cysteine + Acetate (R00897, EC 2.5.1.47). Catalysed by cysteine synthase: Entcl_1340, Entcl_3358.

Cysteine biosynthesis, homocysteine + serine => cysteine (module M00338, complete in this genome):
(1) L-Serine + L-Homocysteine => L-Cystathionine. L-Serine + L-Homocysteine <=> L-Cystathionine + H2O (R01290, EC 4.2.1.22). Catalysed by cystathionine beta-synthase: Entcl_0642.
(2) L-Cystathionine <=> L-Cysteine. L-Cystathionine + H2O <=> L-Cysteine + Ammonia + 2-Oxobutanoate (R01001, EC 4.4.1.1). Catalysed by cystathionine gamma-lyase: Entcl_0641.

Cysteine biosynthesis, methionine => cysteine (module M00609, partly present):
(1) L-Methionine => S-Adenosyl-L-methionine. Reaction R00177 (Entcl_0814), as in step 1 of module M00034.
(2) S-Adenosyl-L-methionine => S-Adenosyl-L-homocysteine. Reaction R10404. No gene is listed for this step.
(3) S-Adenosyl-L-homocysteine => S-Ribosyl-L-homocysteine. S-Adenosyl-L-homocysteine + H2O <=> S-Ribosyl-L-homocysteine + Adenine (R00194, EC 3.2.2.9). Catalysed by adenosylhomocysteine nucleosidase: Entcl_3575.
(4) S-Ribosyl-L-homocysteine => L-Homocysteine. S-Ribosyl-L-homocysteine <=> (S)-4,5-Dihydroxypentane-2,3-dione + L-Homocysteine (R01291, EC 4.4.1.21). Catalysed by S-ribosylhomocysteine lyase: Entcl_1036.
(5) L-Homocysteine => L-Cystathionine. Reaction R10305. No gene is listed for this step.
(6) L-Cystathionine <=> L-Cysteine. Reaction R01001 (Entcl_0641), as in step 2 of module M00338.

Further reactions:
- S-Adenosyl-L-methionine => S-Adenosyl-L-homocysteine. S-Adenosyl-L-methionine + DNA cytosine <=> S-Adenosyl-L-homocysteine + 5-Methylcytosine in DNA (R04858, EC 2.1.1.37). Catalysed by DNA (cytosine-5)-methyltransferase 1: Entcl_1791, Entcl_1848.
- S-Adenosyl-L-methionine => N-Acyl-L-homoserine lactone + 5'-Methylthioadenosine. Acyl-[acyl-carrier protein] + S-Adenosyl-L-methionine <=> Acyl-carrier protein + 5'-Methylthioadenosine + N-Acyl-L-homoserine lactone (R08940, EC 2.3.1.184). Catalysed by acyl homoserine lactone synthase: Entcl_2036.
- 1,2-Dihydroxy-5-(methylthio)pent-1-en-3-one => 3-(Methylthio)propanoate. 1,2-Dihydroxy-5-(methylthio)pent-1-en-3-one + Oxygen <=> 3-(Methylthio)propanoate + Formate + CO (R07363, EC 1.13.11.53). Catalysed by 1,2-dihydroxy-3-keto-5-methylthiopentene dioxygenase: Entcl_3189.
- L-Homoserine => O-Acetyl-L-homoserine. Acetyl-CoA + L-Homoserine <=> CoA + O-Acetyl-L-homoserine (R01776, EC 2.3.1.31). Catalysed by homoserine O-succinyltransferase/O-acetyltransferase: Entcl_4152.
- O-Acetyl-L-homoserine => L-Homocysteine. O-Acetyl-L-homoserine + Thiosulfate + Thioredoxin + H+ <=> L-Homocysteine + Sulfite + Thioredoxin disulfide + Acetate (R02026). Catalysed by cystathionine gamma-synthase: Entcl_4335.
- O-Acetyl-L-homoserine => L-Cystathionine. O-Acetyl-L-homoserine + L-Cysteine <=> L-Cystathionine + Acetate (R03217, EC 2.5.1.48). Catalysed by cystathionine gamma-synthase: Entcl_4335.
- O-Succinyl-L-homoserine => 2-Oxobutanoate. O-Succinyl-L-homoserine + H2O <=> 2-Oxobutanoate + Succinate + Ammonia (R00999, EC 2.5.1.48). Catalysed by cystathionine gamma-synthase: Entcl_4335.
- 2-Oxobutanoate <=> (S)-2-Aminobutanoate. (S)-2-Aminobutanoate + 2-Oxoglutarate <=> 2-Oxobutanoate + L-Glutamate (R10991, EC 2.6.1.42). Catalysed by branched-chain amino acid aminotransferase: Entcl_4267.
- (S)-2-Aminobutanoate => gamma-L-Glutamyl-L-2-aminobutyrate. ATP + L-Glutamate + (S)-2-Aminobutanoate <=> ADP + Orthophosphate + gamma-L-Glutamyl-L-2-aminobutyrate (R10993, EC 6.3.2.2). Catalysed by glutamate---cysteine ligase: Entcl_1035.
- gamma-L-Glutamyl-L-2-aminobutyrate => Ophthalmate. ATP + gamma-L-Glutamyl-L-2-aminobutyrate + Glycine <=> ADP + Orthophosphate + Ophthalmate (R10994, EC 6.3.2.3). Catalysed by glutathione synthase: Entcl_0809.
- O-Succinyl-L-homoserine => L-Homocysteine. O-Succinyl-L-homoserine + Hydrogen sulfide <=> L-Homocysteine + Succinate (R01288, EC 2.5.1.48). Catalysed by cystathionine gamma-synthase: Entcl_4335.
- L-Cysteine <=> Pyruvate. L-Cysteine + H2O <=> Hydrogen sulfide + Pyruvate + Ammonia (R00782, EC 4.4.1.1, 4.4.1.13). Catalysed by cystathionine gamma-lyase: Entcl_0641; cysteine-S-conjugate beta-lyase: Entcl_0742, Entcl_2030; cysteine-S-conjugate beta-lyase: Entcl_0554, Entcl_2208.
- 3-Sulfino-L-alanine => 3-Sulfinylpyruvate. 3-Sulfino-L-alanine + 2-Oxoglutarate <=> 3-Sulfinylpyruvate + L-Glutamate (R02619, EC 2.6.1.1). Catalysed by aspartate aminotransferase: Entcl_2857.
- Mercaptopyruvate => Pyruvate. Mercaptopyruvate + Thioredoxin <=> Hydrogen sulfide + Pyruvate + Thioredoxin disulfide (R03105, EC 2.8.1.2). Catalysed by thiosulfate/3-mercaptopyruvate sulfurtransferase: Entcl_1228.
- L-Cysteine <=> Mercaptopyruvate. L-Cysteine + 2-Oxoglutarate <=> Mercaptopyruvate + Glutamate (R00896, EC 2.6.1.1). Catalysed by aspartate aminotransferase: Entcl_2857.
- L-Cysteate <=> 3-Sulfopyruvate. L-Cysteate + 2-Oxoglutarate <=> 3-Sulfopyruvate + L-Glutamate (R02433, EC 2.6.1.1). Catalysed by aspartate aminotransferase: Entcl_2857.
- L-Cysteine <=> D-Cysteine (R00903, EC 5.1.1.10). Catalysed by amino-acid racemase: Entcl_0886.
- D-Cysteine => Pyruvate. D-Cysteine + H2O <=> Hydrogen sulfide + Ammonia + Pyruvate (R01874, EC 4.4.1.15). Catalysed by D-cysteine desulfhydrase: Entcl_1822.
- L-Cystine => Thiocysteine. L-Cystine + H2O <=> Pyruvate + Ammonia + Thiocysteine (R02408, EC 4.4.1.1, 4.4.1.13). Catalysed by cystathionine gamma-lyase: Entcl_0641; cysteine-S-conjugate beta-lyase: Entcl_0742, Entcl_2030; cysteine-S-conjugate beta-lyase: Entcl_0554, Entcl_2208.
- L-Serine => Dehydroalanine. L-Serine <=> Dehydroalanine + H2O (R00590, EC 4.3.1.17). Catalysed by L-serine dehydratase: Entcl_0586, Entcl_0922, Entcl_1979.
- O-Phospho-L-serine <=> 3-Phosphonooxypyruvate. O-Phospho-L-serine + 2-Oxoglutarate <=> 3-Phosphonooxypyruvate + L-Glutamate (R04173, EC 2.6.1.52). Catalysed by phosphoserine aminotransferase: Entcl_2877.
- 3-Phosphonooxypyruvate <=> 3-Phospho-D-glycerate. 3-Phospho-D-glycerate + NAD+ <=> 3-Phosphonooxypyruvate + NADH + H+ (R01513, EC 1.1.1.95). Catalysed by D-3-phosphoglycerate dehydrogenase / 2-oxoglutarate reductase: Entcl_0840.
- O-Phospho-L-serine => L-Cysteine. O-Phospho-L-serine + Hydrogen sulfide <=> L-Cysteine + Orthophosphate (R07274, EC 2.5.1.47). Catalysed by cysteine synthase: Entcl_1340, Entcl_3358.
- O-Acetyl-L-serine => S-Sulfo-L-cysteine. O-Acetyl-L-serine + Thiosulfate <=> S-Sulfo-L-cysteine + Acetate (R03132, EC 2.5.1.144). Catalysed by S-sulfo-L-cysteine synthase (O-acetyl-L-serine-dependent): Entcl_1333.
- L-Methionine S-oxide => L-Methionine. L-Methionine + Thioredoxin disulfide + H2O <=> L-Methionine S-oxide + Thioredoxin (R02025, EC 1.8.4.14). Catalysed by L-methionine (R)-S-oxide reductase: Entcl_1960.
- (2R)-3-Sulfolactate <=> 3-Sulfopyruvate. (2R)-3-Sulfolactate + NAD+ <=> 3-Sulfopyruvate + NADH + H+ (R07136, EC 1.1.1.37). Catalysed by malate dehydrogenase: Entcl_0474.

Compounds on the reference map, across all species:
S-Adenosyl-L-methionine; S-Adenosyl-L-homocysteine; Pyruvate; L-Alanine; L-Aspartate; Glutathione; Sulfate; L-Serine; L-Methionine; Sulfite; L-Cysteine; 2-Oxobutanoate; L-Homocysteine; 5'-Methylthioadenosine; 3-Phospho-D-glycerate; L-Homoserine; Hydrogen sulfide; Methanethiol; L-Aspartate 4-semialdehyde; L-Cystine; L-Cysteate; 3-Sulfino-L-alanine; D-Cysteine; Mercaptopyruvate; O-Acetyl-L-serine; O-Phospho-L-serine; O-Acetyl-L-homoserine; O-Phospho-L-homoserine; O-Succinyl-L-homoserine; S-Adenosylmethioninamine; 4-Methylthio-2-oxobutanoic acid; 1-Aminocyclopropane-1-carboxylate; L-Homocystine; Thiocysteine; Dehydroalanine; L-Cystathionine; (S)-2-Aminobutanoate; L-Methionine S-oxide; 4-Phospho-L-aspartate; 5-Methylthio-D-ribose; N-Formylmethionine; 3-Phosphonooxypyruvate; S-Inosyl-L-homocysteine; S-Ribosyl-L-homocysteine; S-Methyl-5-thio-D-ribose 1-phosphate; S-Methyl-5-thio-D-ribulose 1-phosphate; Nicotianamine; Aminoacyl-L-methionine; S-Glutathionyl-L-cysteine; 3-Sulfinylpyruvate; 3-Sulfopyruvate; 3-Mercaptolactate; S-Sulfo-L-cysteine; Ethylene; 3-(Methylthio)propanoate; Sulfur dioxide; 1-Deoxy-D-xylulose 5-phosphate; HSO3-; (S)-3-Sulfolactate; (2R)-3-Sulfolactate; 1,2-Dihydroxy-5-(methylthio)pent-1-en-3-one; 2,3-Diketo-5-methylthiopentyl-1-phosphate; 2-Hydroxy-3-keto-5-methylthiopentenyl-1-phosphate; N-Acyl-L-homoserine lactone; 5'-S-Methyl-5'-thioinosine; gamma-L-Glutamyl-L-2-aminobutyrate; Ophthalmate; S-Methyl-1-thio-D-xylulose 5-phosphate

Modules complete in this genome:
- Cysteine biosynthesis, serine => cysteine (M00021)
- Methionine salvage pathway (M00034)
- Cysteine biosynthesis, homocysteine + serine => cysteine (M00338)
- Methionine biosynthesis, aspartate => homoserine => methionine (M00017)

Related pathways:
- Glycolysis / Gluconeogenesis; Alanine, aspartate and glutamate metabolism; Glycine, serine and threonine metabolism; Valine, leucine and isoleucine biosynthesis; Taurine and hypotaurine metabolism; Glutathione metabolism; Pyruvate metabolism; Propanoate metabolism; Pantothenate and CoA biosynthesis; Terpenoid backbone biosynthesis; Sulfur metabolism
